Organism: Thalassospiraceae bacterium LMO-JJ14, genome GCA_021555105.2 (Alphaproteobacteria); 3 of 3 orthologous groups of one pathway present.

- LipA, Lipoate synthase (COG0320; EC 2.8.1.8): L2D14_11040 (WNJ98405.1, 317 aa)
  [[Fe-S] cluster scaffold protein carrying a second [4Fe-4S](2+) cluster] + N(6)-octanoyl-L-lysyl-[protein] + 2 oxidized [2Fe-2S]-[ferredoxin] + 2 S-adenosyl-L-methionine + 4 H(+) = [[Fe-S] cluster scaffold protein] + N(6)-[(R)-dihydrolipoyl]-L-lysyl-[protein] + 4 Fe(3+) + 2 hydrogen sulfide + 2 5'-deoxyadenosine + 2 L-methionine + 2 reduced [2Fe-2S]-[ferredoxin]
- LipB, Lipoate-protein ligase B (COG0321; EC 2.3.1.181): L2D14_10095 (WNK01674.1, 212 aa)
  octanoyl-[ACP] + L-lysyl-[protein] = N(6)-octanoyl-L-lysyl-[protein] + holo-[ACP] + H(+)
- LplA, Lipoate-protein ligase A (COG0095; EC 6.3.1.20): L2D14_13815 (WNJ98945.1, 354 aa)
  L-lysyl-[lipoyl-carrier protein] + (R)-lipoate + ATP = N(6)-[(R)-lipoyl]-L-lysyl-[lipoyl-carrier protein] + AMP + diphosphate + H(+)

Pathway or system: Lipoate biosynthesis.
